Pathway: Glycosylphosphatidylinositol (GPI)-anchor biosynthesis - Vicugna pacos (alpaca)
KEGG pathway vpc00563
Organism: Vicugna pacos (alpaca) (Eukaryotes > Animals > Mammals > Artiodactyla)
Genes are placed on KEGG's reference pathway by orthology. The organism may not use every step.
Class: Metabolism > Glycan biosynthesis and metabolism

Cell surface proteins can be attached to the cell membrane via the glycolipid structure called glycosylphosphatidylinositol (GPI) anchor. Hundreds of GPI-anchored proteins have been identified in many eukaryotes ranging from protozoa and fungi to mammals. All protein-linked GPI anchors share a common core structure, characterized by the substructure Man (a1-4) GlcN (a1-6) myo-inositol-1P-lipid. Biosynthesis of GPI anchors proceeds in three stages: (i) preassembly of a GPI precursor in the ER membrane, (ii) attachment of the GPI to the C-terminus of a newly synthesized protein in the lumen of the ER, and (iii) lipid remodeling and/or carbohydrate side-chain modifications in the ER and the Golgi. Defects of GPI anchor biosynthesis gene result in a genetic disorder, paroxysmal nocturnal hemoglobinuria.

## GPI-anchor biosynthesis, core oligosaccharide (module M00065, complete in this genome)
1. 1-Phosphatidyl-D-myo-inositol => (GlcNAc)1 (Ino-P)1. UDP-N-acetyl-D-glucosamine + 1-Phosphatidyl-D-myo-inositol <=> UDP + G00143 (R05916, EC 2.4.1.198). Catalysed by phosphatidylinositol N-acetylglucosaminyltransferase subunit A: PIGA (102524716); phosphatidylinositol N-acetylglucosaminyltransferase subunit H: PIGH (102532855); phosphatidylinositol N-acetylglucosaminyltransferase subunit C: PIGC (102535268); phosphatidylinositol N-acetylglucosaminyltransferase subunit Q: PIGQ (102534896); phosphatidylinositol N-acetylglucosaminyltransferase subunit P: PIGP (102539665); dolichol phosphate-mannose biosynthesis regulatory protein: DPM2 (102529855); phosphatidylinositol N-acetylglucosaminyltransferase subunit Y: PIGY (102534447).
2. (GlcNAc)1 (Ino-P)1 => (GlcN)1 (Ino-P)1. G00143 + H2O <=> G00144 + Acetate (R05917, EC 3.5.1.89). Catalysed by N-acetylglucosaminylphosphatidylinositol deacetylase: PIGL (102535781).
3. (GlcN)1 (Ino-P)1 => (GlcN)1 (Ino(acyl)-P)1. G00144 + Palmitoyl-CoA <=> G00145 + CoA (R05918, EC 2.3.-.-). Catalysed by glucosaminylphosphatidylinositol acyltransferase: PIGW (102531071).
4. (GlcN)1 (Ino(acyl)-P)1 => (GlcN)1 (Ino(acyl)-P)1 (Man)1. Dolichyl phosphate D-mannose + G00145 <=> Dolichyl phosphate + G00146 (R05919, EC 2.4.1.-). Catalysed by GPI mannosyltransferase 1 subunit M: PIGM (102541274); GPI mannosyltransferase 1 subunit X: PIGX (102528073).
5. (GlcN)1 (Ino(acyl)-P)1 (Man)1 <=> (GlcN)1 (Ino(acyl)-P)1 (Man)2. G00146 + Dolichyl phosphate D-mannose <=> G13128 + Dolichyl phosphate (R12350, EC 2.4.1.-). Catalysed by GPI mannosyltransferase 2: PIGV (102528910).
6. (GlcN)1 (Ino(acyl)-P)1 (Man)2 <=> (GlcN)1 (Ino(acyl)-P)1 (Man)2 (EtN)1 (P)1. G13128 + Phosphatidylethanolamine <=> G00148 + 1,2-Diacyl-sn-glycerol (R12351, EC 2.7.-.-). Catalysed by GPI ethanolamine phosphate transferase 1: PIGN (102544138).
7. (GlcN)1 (Ino(acyl)-P)1 (Man)2 (EtN)1 (P)1 => (GlcN)1 (Ino(acyl)-P)1 (Man)3 (EtN)1 (P)1. Dolichyl phosphate D-mannose + G00148 <=> Dolichyl phosphate + G00149 (R05922, EC 2.4.1.-). Catalysed by GPI mannosyltransferase 3: PIGB (102538872).
8. (GlcN)1 (Ino(acyl)-P)1 (Man)3 (EtN)1 (P)1 => (GlcN)1 (Ino(acyl)-P)1 (Man)3 (EtN)2 (P)2. Phosphatidylethanolamine + G00149 <=> 1,2-Diacyl-sn-glycerol + G13044 (R08107, EC 2.7.-.-). Catalysed by GPI ethanolamine phosphate transferase 2/3 subunit F: PIGF (102533060); GPI ethanolamine phosphate transferase 3 subunit O: PIGO (102536342).
9. (GlcN)1 (Ino(acyl)-P)1 (Man)3 (EtN)2 (P)2 => (GlcN)1 (Ino(acyl)-P)1 (Man)3 (EtN)3 (P)3. Phosphatidylethanolamine + G13044 <=> 1,2-Diacyl-sn-glycerol + G13152 (R12702, EC 2.7.-.-). Catalysed by GPI ethanolamine phosphate transferase 2/3 subunit F: PIGF; ethanolamine phosphate transferase 2 subunit G: PIGG (102535445).

## GPI-anchor remodeling (module M00983, complete in this genome)
1. C22970 => C22971. C22970 + H2O <=> C22971 + Hexadecanoic acid (R13398, EC 3.-.-.-). Catalysed by GPI inositol-deacylase: PGAP1 (102538032).
2. C22971 => C22963. C22971 + H2O <=> C22963 + Ethanolamine phosphate (R13399, EC 3.1.-.-). Catalysed by ethanolamine phosphate phosphodiesterase: MPPE1 (102536454).
3. C22963 => C22964. C22963 + H2O <=> C22964 + Unsaturated fatty acid (R13394, EC 3.1.1.-). Catalysed by post-GPI attachment to proteins factor 3: PGAP3 (102539380).
4. C22964 => C22965. C22964 + Stearoyl-CoA <=> C22965 + CoA (R13396, EC 2.3.1.-). Catalysed by post-GPI attachment to proteins factor 2: PGAP2 (102539161).

## Further reactions
(GlcN)1 (Ino-P)1 => 6-(alpha-D-glucosaminyl)-1D-myo-inositol. G00144 + H2O <=> 6-(alpha-D-glucosaminyl)-1D-myo-inositol + Phosphatidate (R06623, EC 3.1.4.50). Catalysed by glycosylphosphatidylinositol phospholipase D: GPLD1 (102538547).
Dolichyl phosphate D-mannose + (GlcN)1 (Ino(acyl)-P)1 (Man)3 (EtN)1 (P)1 => (GlcN)1 (Ino(acyl)-P)1 (Man)4 (EtN)1 (P)1. Dolichyl phosphate D-mannose + G00149 <=> Dolichyl phosphate + G00140 (R07129, EC 2.4.1.-). Catalysed by GPI mannosyltransferase 4: PIGZ (102528590).
(GlcN)1 (Ino(acyl)-P)1 (Man)4 (EtN)1 (P)1 + Phosphatidylethanolamine => (GlcN)1 (Ino(acyl)-P)1 (Man)4 (EtN)2 (P)2. Phosphatidylethanolamine + G00140 <=> 1,2-Diacyl-sn-glycerol + G00141 (R05923, EC 2.7.-.-). Catalysed by GPI ethanolamine phosphate transferase 2/3 subunit F: PIGF; GPI ethanolamine phosphate transferase 3 subunit O: PIGO.
(GlcN)1 (Ino(acyl)-P)1 (Man)4 (EtN)2 (P)2 + Phosphatidylethanolamine => (GlcN)1 (Ino(acyl)-P)1 (Man)4 (EtN)3 (P)3. Phosphatidylethanolamine + G00141 <=> 1,2-Diacyl-sn-glycerol + G00151 (R05924, EC 2.7.-.-). Catalysed by GPI ethanolamine phosphate transferase 2/3 subunit F: PIGF; ethanolamine phosphate transferase 2 subunit G: PIGG.
C22972 => Hexadecanoic acid + C22966. C22972 + H2O <=> C22966 + Hexadecanoic acid (R12687, EC 3.-.-.-). Catalysed by GPI inositol-deacylase: PGAP1.
C22966 => C22967. C22966 + H2O <=> C22967 + Unsaturated fatty acid (R13395, EC 3.1.1.-). Catalysed by post-GPI attachment to proteins factor 3: PGAP3.
(GlcN)1 (Man)3 (EtN)2 (P)2 (protein)1 (Ino-P)1 => (GalNAc)1 (GlcN)1 (Man)3 (EtN)2 (P)2 (protein)1 (Ino-P)1. UDP-N-acetyl-D-galactosamine + G13046 <=> UDP + G13350 (R13390). Catalysed by post-GPI attachment to proteins factor 4: PGAP4 (102543622).
(GalNAc)1 (GlcN)1 (Man)3 (EtN)2 (P)2 (protein)1 (Ino-P)1 => (Gal)1 (GalNAc)1 (GlcN)1 (Man)3 (EtN)2 (P)2 (protein)1 (Ino-P)1. UDP-D-galactose + G13350 <=> UDP + G13351 (R13391, EC 2.4.1.62). Catalysed by ganglioside galactosyltransferase: B3GALT4 (102532667).

## Other genes on the map
GPAA1 (102536754): GPI-anchor transamidase subunit GAA1 [K05289]
PIGK (102533340): GPI-anchor transamidase subunit K [K05290]
PIGS (102530483): GPI-anchor transamidase subunit S [K05291]
PIGT (102533166): GPI-anchor transamidase subunit T [K05292]
PIGU (102540871): GPI-anchor transamidase subunit U [K05293]

## Modules complete in this genome
GPI-anchor biosynthesis, core oligosaccharide (M00065)
GPI-anchor remodeling (M00983)
